Protein translocation > chloroplast > inner envelope Sec2 post-import insertion system > component SecE2
Calamus simplicifolius, MapMan bin assignment (PLAZA 5.0)

Identifier: 23.1.4.3
Parent bin: Protein translocation > chloroplast > inner envelope Sec2 post-import insertion system

Genes assigned to this bin (1):
- CALSI_Maker00004995
